Organism: Ogataea parapolymorpha DL-1. Proteins placed by automatic annotation (unreviewed entries).

Sub-pathway: (R)-pantoate from 3-methyl-2-oxobutanoate
Step 1 of 2: 3-methyl-2-oxobutanoate hydroxymethyltransferase (EC 2.1.2.11). Genes: HPODL_01161 (W1Q8C1)
  (6R)-5,10-methylene-5,6,7,8-tetrahydrofolate + 3-methyl-2-oxobutanoate + H2O = 2-dehydropantoate + (6S)-5,6,7,8-tetrahydrofolate [RHEA:11824]

Sub-pathway: (R)-pantothenate from (R)-pantoate and beta-alanine
Step 1 of 1: pantoate--beta-alanine ligase (AMP-forming) (EC 6.3.2.1). Genes: HPODL_04124 (W1QD30)
  (R)-pantoate + beta-alanine + ATP = (R)-pantothenate + AMP + diphosphate + H(+) [RHEA:10912]

Pathway: (R)-pantothenate biosynthesis (cofactor biosynthesis) in Ogataea parapolymorpha DL-1.
